# Nucleotide metabolism > purines > ribonucleotide (RN) anabolism > glycinamide RN transformylase

Organism: Zea mays
Source: MapMan bin assignment (PLAZA 5.0)

Genes assigned to this bin (1):
- LOC100272448 (Phosphoribosylglycinamide formyltransferase chloroplastic)

Identifier: 6.1.1.3
Parent bin: Nucleotide metabolism > purines > ribonucleotide (RN) anabolism
